# Biotin metabolism - Dasypus novemcinctus (nine-banded armadillo)
KEGG pathway dnm00780
Organism: Dasypus novemcinctus (nine-banded armadillo) (Eukaryotes > Animals > Mammals > other Eutheria)
Derived from the reference map by orthology, which does not show that the pathway is active here.
Class: Metabolism > Metabolism of cofactors and vitamins

Reactions
- Malonyl-[acp] methyl ester => 3-Ketoglutaryl-[acp] methyl ester. Malonyl-[acp] methyl ester + Malonyl-[acyl-carrier protein] <=> 3-Ketoglutaryl-[acp] methyl ester + CO2 + Acyl-carrier protein (R10115, EC 2.3.1.179). Catalysed by 3-oxoacyl-[acyl-carrier-protein] synthase II: OXSM (101436143).
- Glutaryl-[acp] methyl ester => 3-Ketopimeloyl-[acp] methyl ester. Glutaryl-[acp] methyl ester + Malonyl-[acyl-carrier protein] <=> 3-Ketopimeloyl-[acp] methyl ester + CO2 + Acyl-carrier protein (R10119, EC 2.3.1.179). Catalysed by 3-oxoacyl-[acyl-carrier-protein] synthase II: OXSM.
- Biotin => Biotinyl-5'-AMP. ATP + Biotin <=> Diphosphate + Biotinyl-5'-AMP (R01074, EC 6.3.4.10, 6.3.4.11, 6.3.4.15, 6.3.4.9). Catalysed by biotin---protein ligase: HLCS (101417266).
- Biotinyl-5'-AMP => Holo-[carboxylase]. Biotinyl-5'-AMP + Apo-[carboxylase] <=> AMP + Holo-[carboxylase] (R05145, EC 6.3.4.10, 6.3.4.11, 6.3.4.15, 6.3.4.9). Catalysed by biotin---protein ligase: HLCS.
